AGORA2 Citrobacter youngae ATCC 29220: Biotin metabolism
Organism: Citrobacter youngae ATCC 29220
19 reactions and 11 genes.

reaction | equation | compartment | EC | gene rule | PMID
8-amino-7-oxononanoate synthase | L-alanine + H+ + Pimeloyl-CoA <-> 8-Amino-7-oxononanoate + CO2 + CoA | cytosol | 2.3.1.47 | - | -
adenosylmethionine-8-amino-7-oxononanoate transaminase | 8-Amino-7-oxononanoate + S-Adenosyl-L-methionine <-> S-Adenosyl-4-methylthio-2-oxobutanoate + 7,8-Diaminononanoate | cytosol | 2.6.1.62 | 500640.5.3279.peg | -
dethiobiotin synthase | ATP + CO2 + 7,8-Diaminononanoate -> ADP + Dethiobiotin + 3 H+ + phosphate | cytosol | 6.3.3.3 | 500640.5.1514.peg or 500640.5.3283.peg | -
Biotin synthase | S-Adenosyl-L-methionine + Dethiobiotin + Sulfur -> Biotin + 5-Deoxyadenosine + H+ + L-methionine | cytosol | 2.8.1.6 | 500640.5.3280.peg | -
8-amino-7-oxononanoate synthase (pimeloyl-ACP) | L-alanine + H+ + Pimeloyl-ACP <-> 8-Amino-7-oxononanoate + acyl carrier protein + CO2 | cytosol | 2.3.1.47 | 500640.5.peg.3281 or 500640.5.peg.3512 | -
biotin-[acetyl-CoA-carboxylase] ligase, irreversible | Biotinyl-5-AMP + Diphosphate -> ATP + Biotin + H+ | cytosol | 6.2.1.11, 6.3.4.9, 6.3.4.10, 6.3.4.11, 6.3.4.15 | 500640.5.peg.3516 | -
Biotin sulfoxide reductase | d-biotin d-sulfoxide + H+ + NADH -> Biotin + H2O + NAD+ | cytosol | 1.-.-.- | 500640.5.peg.248 | -
Biotin sulfoxide reductase | d-biotin d-sulfoxide + H+ + NADPH -> Biotin + H2O + NADP+ | cytosol | 1.-.-.- | 500640.5.peg.248 | -
biotin-carboxyl-carrier-protein:carbon-dioxide ligase (ADP-forming) | Holocarboxylase (biotin covalent bound to Lys residue of apoC) + ATP + Bicarbonate -> ADP + Carboxybiotin-carboxyl-carrier protein + H+ + phosphate | cytosol | - | 500640.5.peg.3516 and 500640.5.peg.3929 and 500640.5.peg.3930 | -
Malonyl-CoA methyltransferase BioC | S-Adenosyl-L-methionine + Malonyl-CoA -> S-Adenosyl-L-homocysteine + Malonyl-CoA methyl ester | cytosol | 2.1.1.197 | - | -
Malonyl-CoA condensation catalyzed by FabH | H+ + Malonyl-[acyl-carrier protein] + Malonyl-CoA methyl ester -> 3-ketoglutaryl-ACP methyl ester + CO2 + CoA | cytosol | - | - | -
3-ketoacyl-ACP-reductase (FabG) | 3-ketoglutaryl-ACP methyl ester + H+ + NADPH -> 3-hydroxyglutaryl-ACP methyl ester + NADP+ | cytosol | - | - | -
3-hydroxyacyl-ACP-dehydratase (FabZ) | 3-hydroxyglutaryl-ACP methyl ester -> Enoylglutaryl-ACP methyl ester + H2O | cytosol | - | - | -
Enoyl-ACP-reductase (FabI) | Enoylglutaryl-ACP methyl ester + H+ + NADPH -> Glutaryl-ACP methyl ester + NADP+ | cytosol | - | - | -
Glutaryl-ACP condensation catalyzed by FabB or FabF | Glutaryl-ACP methyl ester + H+ + Malonyl-[acyl-carrier protein] -> 3-ketopimeloyl-ACP methyl ester + acyl carrier protein + CO2 | cytosol | - | - | -
3-ketoacyl-ACP-reductase (FabG) | 3-ketopimeloyl-ACP methyl ester + H+ + NADPH -> 3-hydroxypimeloyl-ACP methyl ester + NADP+ | cytosol | - | - | -
3-hydroxyacyl-ACP-dehydratase (FabZ) | 3-hydroxypimeloyl-ACP methyl ester -> Enoylpimeloyl-ACP methyl ester + H2O | cytosol | - | - | -
Enoyl-ACP-reductase (FabI) | Enoylpimeloyl-ACP methyl ester + H+ + NADPH -> NADP+ + Pimeloyl-ACP methyl ester | cytosol | - | - | -
Cleavage of ester from pimeloyl-ACP methyl ester (BioH) | H2O + Pimeloyl-ACP methyl ester -> H+ + methanol + Pimeloyl-ACP | cytosol | 3.1.1.85 | 500640.5.363_4.peg | -

Genes: 500640.5.3279.peg, 500640.5.peg.3281, 500640.5.peg.3512, 500640.5.peg.3516, 500640.5.peg.248, 500640.5.peg.3929, 500640.5.peg.3930, 500640.5.3280.peg, 500640.5.1514.peg, 500640.5.3283.peg, 500640.5.363_4.peg